Organism: Duganella flavida. Proteins placed by automatic annotation (unreviewed entries).

Other members. Genes: lspA (GTP46_15370, A0A6L8KAC6)

Pathway: lipoprotein biosynthesis (signal peptide cleavage) (protein modification) in Duganella flavida.
